PLXNB3
Organism: Macaca mulatta

Ligands in cell-cell communication lists:
1. SEMA3D: listed by ConnectomeDB2025; inferred from the human pair; PMID 38628398
2. SEMA3E: listed by ConnectomeDB2025; inferred from the human pair; PMID 38628398
3. SEMA4A: listed by ConnectomeDB2025; inferred from the human pair; PMID 20043131
4. SEMA5A: listed by ConnectomeDB2025; inferred from the human pair; PMID 15218527